Organism: Ligilactobacillus agilis DSM 20509. Proteins placed by automatic annotation (unreviewed entries).

Member: o-succinylbenzoate--CoA ligase (EC 6.2.1.26). Genes: menE (FC14_GL001316, A0A0R2AFP1)
  2-succinylbenzoate + ATP + CoA = 2-succinylbenzoyl-CoA + AMP + diphosphate [RHEA:17009]
Member: 1,4-dihydroxy-2-naphthoyl-CoA synthase (EC 4.1.3.36). Genes: menB (FC14_GL001315, A0A0R2ADX3)
  2-succinylbenzoyl-CoA + H(+) = 1,4-dihydroxy-2-naphthoyl-CoA + H2O [RHEA:26562]
Other members. Genes: FC14_GL001058 (A0A0R2A7M4), FC14_GL001322 (A0A0R2AG06)

Pathway: menaquinone biosynthesis (quinol/quinone metabolism) in Ligilactobacillus agilis DSM 20509.
